EMBL GEMs Scytonema hofmanni UTEX 2349: Exchange and demand reactions
Organism: Scytonema hofmanni UTEX 2349
109 reactions.

Boundary reactions, extracellular space, both ways: D-Glucose; H2O; 1,4-alpha-D-glucan; H+; Bicarbonate; L-Leucine; 3-Methylbutanoic acid; 3-Oxoadipate; L-Alanine; Chloride; L-Arabinose; Acetaldehyde; Acetate; Choline; Phosphate; Ammonium; Adenine; D-Alanyl-D-alanine; L-Glutamine; Glycine; L-Serine; L-Arginine; Fe3+; L-Lysine; Ornithine; Arsenite; Arsenate; Potassium; L-Proline; Methanol; Butyrate (n-C4:0); Calcium; 1,5-Diaminopentane; Choline sulfate; Citrate; Magnesium; Mn2+; Co2+; Zinc; Formate; Oxalate; CO2; Cu2+; Cyanate; O2; L-Glutamate; Cytidine; Deoxycytidine; Ethanolamine; Ethanol; H2; Fe2+; Enterochelin; D-Glucose 1-phosphate; Glycerophosphoglycerol; Alpha-D-Galactose 1-phosphate; D-Galactose; Reduced glutathione; D-Gluconate; D-Glucarate; D-Glucuronate; Glycerol 3-phosphate; Glycine betaine; Glycerol; Oxidized glutathione; Hydrogen peroxide; Guanine; Hydrogen sulfide; 3-hydroxycinnamic acid; L-Histidine; 4-Hydroxyphenylacetate; 3-(3-hydroxy-phenyl)propionate; Hypoxanthine; Taurine; Isobutyrate; Indole 3 acetaldehyde; L-Isoleucine; L-Lactate; Maltoheptaose; Melibiose; L-Methionine; Molybdate; Undecaprenyl-diphospho-N-acetylmuramoyl-(N-acetylglucosamine)-L-ala-D-glu-meso-2,6-diaminopimeloyl-D-ala-D-ala; NMN; Nitrite; Nitrate; Nitric oxide; Uridine; Undecaprenyl diphosphate galactose-rhamnose-mannose-abequose-acetyl; Propionate (n-C3:0); Putrescine; Pyridoxamine; Pyridoxine; Pyruvate; Sulfate; L-Valine; Spermidine; Salmochelin-S4; D-Sorbitol; Sulfur; Thymidine; Toluene.
Boundary reactions, cytosol, leaves the system: 2-Octaprenyl-6-hydroxyphenol; 4-Hydroxy-benzyl alcohol; 5'-deoxyribose; Bis-molybdopterin guanine dinucleotide; Heme O; Lipoate (protein bound); Siroheme.